AGORA2 Photobacterium damselae subsp damselae CIP 102761: Arginine and proline metabolism
Organism: Photobacterium damselae subsp damselae CIP 102761
21 reactions and 30 genes.
Reactions are grouped by the subsystem they have in other AGORA2 strains.

- 5-Deoxyadenosine + H2O => 5-deoxyribose + Adenine in the cytoplasm. 5-deoxyadenosine nuclosidase, no gene assigned.
- N-acetyl-L-glutamate(2-) + ATP => N-acetyl-L-gamma-glutamyl phosphate(3-) + ADP in the cytoplasm. acetylglutamate kinase (EC 2.7.2.8), encoded by VDA_RS14000.
- N(2)-acetyl-L-ornithine + 2-Oxoglutarate <=> 2-acetamido-5-oxopentanoate + L-glutamate in the cytoplasm. acetylornithine transaminase (EC 2.6.1.11), encoded by VDA_RS14110.
- ATP + L-glutamate => ADP + L-Glutamate 5-phosphate in the cytoplasm. glutamate 5-kinase (EC 2.7.2.11), encoded by VDA_RS09305.
- L-Glutamate 5-phosphate + H+ + NADPH <=> L-Glutamate 5-semialdehyde + NADP+ + phosphate in the cytoplasm. Glutamate-5-semialdehyde dehydrogenase, reversible (EC 1.2.1.41), encoded by VDA_RS09300.
- L-arginine + H2O => L-citrulline + Ammonium in the cytoplasm. Arginine deiminase (EC 3.5.3.6), encoded by VDA_RS11025.
- L-arginine + H+ => agmatinium(2+) + CO2 in the cytoplasm. arginine decarboxylase (EC 4.1.1.19), encoded by VDA_RS13395 or VDA_RS15065 or VDA_RS07640.
- agmatinium(2+) + H2O => Putrescine + Urea in the cytoplasm. agmatinase (EC 3.5.3.11), encoded by VDA_RS05195.
- H2O + 2 H+ + Urea => CO2 + 2 Ammonium in the cytoplasm. urease (EC 3.5.1.5), encoded by (VDA_RS15110 and VDA_RS15120 and VDA_RS15115) or (VDA_RS15125 and VDA_RS15095 and VDA_RS15105 and VDA_RS15100).
- L-arginine + Succinyl-CoA => CoA + H+ + N2-Succinyl-L-arginine in the cytoplasm. Arginine succinyltransferase (EC 2.3.1.109), encoded by VDA_RS14115.
- ATP + CO2 + Ammonium <=> ADP + Carbamoyl phosphate + 2 H+ in the cytoplasm. Carbamate kinase (EC 2.7.2.2), encoded by VDA_RS16415 or VDA_RS11030.
- 2-Oxoglutarate + erythro-4-hydroxy-L-glutamate(1-) => 4-hydroxy-2-oxoglutarate(2-) + L-glutamate in the cytoplasm. L-Erythro-4-Hydroxyglutamate:2-Oxoglutarate Aminotransferase (EC 2.6.1.1), encoded by VDA_RS19325 or VDA_RS16635 or VDA_RS07260 or VDA_RS02640.
- 4-hydroxy-2-oxoglutarate(2-) <=> glyoxylate + Pyruvate in the cytoplasm. 2-dehydro-3-deoxy-phosphogluconate aldolase (EC 4.1.2.14), encoded by (VDA_RS19720 or VDA_RS09865) and (VDA_RS19720 or VDA_RS09865).
- 5-Methylthioadenosine + H2O => 5-Methylthio-D-ribose + Adenine in the cytoplasm. methylthioadenosine nucleosidase (EC 3.2.2.16), encoded by VDA_RS10815 and VDA_RS10815.
- NADP+ + L-proline <=> 1-Pyrroline-5-carboxylate + 2 H+ + NADPH in the cytoplasm. L-ProlineNADP+ 5-oxidoreductase (EC 1.5.1.2), encoded by VDA_RS00405.
- NAD+ + L-proline => 1-Pyrroline-5-carboxylate + 2 H+ + NADH in the cytoplasm. L-ProlineNAD+ 5-Oxidoreductase (EC 1.5.1.2, 1.5.99.8), encoded by VDA_RS00405.
- FAD + L-proline => 1-Pyrroline-5-carboxylate + FADH2 + H+ in the cytoplasm. Proline Dehydrogenase (EC 1.5.-.-, 1.5.99.8), encoded by VDA_RS20210.
- trans-4-hydroxy-L-proline + FAD <=> L-1-Pyrroline-3-hydroxy-5-carboxylate + FADH2 + H+ in the cytoplasm. Proline dehydrogenase (trans-4-Hydroxy-L-proline) (EC 1.5.99.8), encoded by VDA_RS20210.
- 2-Oxoglutarate + N2-Succinyl-L-ornithine => L-glutamate + N2-Succinyl-L-glutamate 5-semialdehyde in the cytoplasm. Succinylornithine transaminase (EC 2.6.1.81), encoded by VDA_RS14110.
- H2O + NAD+ + N2-Succinyl-L-glutamate 5-semialdehyde => 2 H+ + NADH + N2-Succinyl-L-glutamate in the cytoplasm. Succinylglutamic semialdehyde dehydrogenase (EC 1.2.1.71), encoded by VDA_RS14120.
- H2O + N2-Succinyl-L-glutamate => L-glutamate + Succinate in the cytoplasm. Succinylglutamate desuccinylase (EC 3.5.1.96), encoded by VDA_RS04540.

Genes: VDA_RS14000, VDA_RS14110, VDA_RS05195, VDA_RS11025, VDA_RS13395, VDA_RS15065, VDA_RS07640, VDA_RS14115, VDA_RS16415, VDA_RS11030, VDA_RS19720, VDA_RS09865, VDA_RS19325, VDA_RS16635, VDA_RS07260, VDA_RS02640, VDA_RS09300, VDA_RS09305, VDA_RS10815, VDA_RS00405, VDA_RS20210, VDA_RS04540, VDA_RS14120, VDA_RS15110, VDA_RS15120, VDA_RS15115, VDA_RS15125, VDA_RS15095, VDA_RS15105, VDA_RS15100